# Degradation of flavonoids - Cupriavidus pauculus
KEGG pathway cpau00946
Organism: Cupriavidus pauculus (Prokaryotes > Bacteria > Betaproteobacteria > Cupriavidus)
Derived from the reference map by orthology, which does not show that the pathway is active here.
Class: Metabolism > Biosynthesis of other secondary metabolites

Flavonoids are polyphenolic compounds with the C6-C3-C6 skeleton structure. Natural flavonoids, including their O-glycoside and C-glycoside forms, are synthesized as plant secondary metabolites and thus ubiquitously found in foods of plant origin. Because of the potential health benefits of dietary flavonoids, there has been much interest in characterizing the involvement of gut microbiome and identifying key metabolites and their interactions. For example, equol metabolized from soy products is known to have estrogenic activity.

Reactions:
- Daidzin => Daidzein. Daidzin + H2O <=> Daidzein + beta-D-Glucose (R13051, EC 3.2.1.21). Catalysed by beta-glucosidase: bglX (EHF44_19830).
- Genistin => Genistein. Genistin + H2O <=> Genistein + beta-D-Glucose (R13052, EC 3.2.1.21). Catalysed by beta-glucosidase: bglX.
- Isoquercitrin => Quercetin. Isoquercitrin + H2O <=> Quercetin + beta-D-Glucose (R13065, EC 3.2.1.21). Catalysed by beta-glucosidase: bglX.
- Naringenin 7-O-beta-D-glucoside => Naringenin. Naringenin 7-O-beta-D-glucoside + H2O <=> Naringenin + beta-D-Glucose (R13081, EC 3.2.1.21). Catalysed by beta-glucosidase: bglX.

Compounds on the reference map, across all species:
Oxaloacetate; Quercetin; Naringenin; 4-Hydroxyphenylacetate; Phloretin; Dihydrokaempferol; 3,4-Dihydroxyphenylacetate; Apigenin; Luteolin; Taxifolin; Phloretate; Phloroglucinol; Isoquercitrin; Rutin; Eriodictyol; Kaempferol; Genistein; Naringenin 7-O-beta-D-glucoside; Genistin; Naringin; Daidzein; Daidzin; 3,4-Dihydroxyphenylpropanoate; Puerarin; 4-Hydroxycinnamoylmethane; Equol; Dihydrogenistein; Alphitonin; Maesopsin; (R)-Dihydrodaidzein; (S)-Dihydrodaidzein; (3S,4R)-Tetrahydrodaidzein; O-Desmethylangolensin; 6'-Hydroxy-O-desmethylangolensin; 3-Hydroxyphloretin; 5,7,8-Trihydroxy-2-(4-hydroxyphenyl)-2,3-dihydro-4H-chromen-4-one; (2E,4E)-2,4-Dihydroxy-4-[6-(4-hydroxyphenyl)-2,4-dioxodihydro-2H-pyran-3(4H)-ylidene]but-2-enoate; 5-(4-Hydroxyphenyl)-3-oxovalero-delta-lactone; 5-Hydroxy-5-(4-hydroxyphenyl)-3-oxopentanoate; 4-Hydroxy-4-(4-hydroxyphenyl)-butan-2-one

Related pathways:
- Citrate cycle (TCA cycle)
